A KEGG organism pathway
Organism: Neisseria weixii (Prokaryotes > Bacteria > Betaproteobacteria > Neisseria)
Genes are placed on KEGG's reference pathway by orthology. The organism may not use every step.

[Reaction sequence 1 (genes listed for only part of it)]
1. D-Glyceraldehyde 3-phosphate + Pyruvate <=> 1-Deoxy-D-xylulose 5-phosphate. Reaction R05636. No gene is listed for this step.
2. 1-Deoxy-D-xylulose 5-phosphate => 2-C-Methyl-D-erythritol 4-phosphate. Reaction R05688. No gene is listed for this step.
3. 2-C-Methyl-D-erythritol 4-phosphate => 4-(Cytidine 5'-diphospho)-2-C-methyl-D-erythritol. 2-C-Methyl-D-erythritol 4-phosphate + CTP <=> 4-(Cytidine 5'-diphospho)-2-C-methyl-D-erythritol + Diphosphate (R05633, EC 2.7.7.60). Catalysed by 2-C-methyl-D-erythritol 4-phosphate cytidylyltransferase: CGZ65_04240.
4. 4-(Cytidine 5'-diphospho)-2-C-methyl-D-erythritol => 2-Phospho-4-(cytidine 5'-diphospho)-2-C-methyl-D-erythritol. Reaction R05634. No gene is listed for this step.
5. 2-Phospho-4-(cytidine 5'-diphospho)-2-C-methyl-D-erythritol => 2-C-Methyl-D-erythritol 2,4-cyclodiphosphate. 2-Phospho-4-(cytidine 5'-diphospho)-2-C-methyl-D-erythritol <=> 2-C-Methyl-D-erythritol 2,4-cyclodiphosphate + CMP (R05637, EC 4.6.1.12). Catalysed by 2-C-methyl-D-erythritol 2,4-cyclodiphosphate synthase: CGZ65_04250.
6. 2-C-Methyl-D-erythritol 2,4-cyclodiphosphate => 1-Hydroxy-2-methyl-2-butenyl 4-diphosphate. 2-C-Methyl-D-erythritol 2,4-cyclodiphosphate + 2 Reduced ferredoxin <=> 1-Hydroxy-2-methyl-2-butenyl 4-diphosphate + H2O + 2 Oxidized ferredoxin (R08689, EC 1.17.7.1). Catalysed by (E)-4-hydroxy-3-methylbut-2-enyl-diphosphate synthase: CGZ65_04910. Alternatively: 1-Hydroxy-2-methyl-2-butenyl 4-diphosphate + H2O + Oxidized flavodoxin <=> 2-C-Methyl-D-erythritol 2,4-cyclodiphosphate + Reduced flavodoxin (R10859, EC 1.17.7.3). Catalysed by (E)-4-hydroxy-3-methylbut-2-enyl-diphosphate synthase: CGZ65_04910.
7. 1-Hydroxy-2-methyl-2-butenyl 4-diphosphate => Isopentenyl diphosphate. 1-Hydroxy-2-methyl-2-butenyl 4-diphosphate + 2 Reduced ferredoxin + 2 H+ <=> Isopentenyl diphosphate + 2 Oxidized ferredoxin + H2O (R05884, EC 1.17.7.4). Catalysed by 4-hydroxy-3-methylbut-2-en-1-yl diphosphate reductase: CGZ65_11780.
8. Isopentenyl diphosphate <=> Dimethylallyl diphosphate. Reaction R01123. No gene is listed for this step.

[Further reactions]
  trans-Anhydromevalonate 5-phosphate => Isopentenyl phosphate. trans-Anhydromevalonate 5-phosphate <=> Isopentenyl phosphate + CO2 (R12895, EC 4.1.1.126). Catalysed by flavin prenyltransferase: CGZ65_00270.
  1-Hydroxy-2-methyl-2-butenyl 4-diphosphate => Dimethylallyl diphosphate. Dimethylallyl diphosphate + 2 Oxidized ferredoxin + H2O <=> 1-Hydroxy-2-methyl-2-butenyl 4-diphosphate + 2 Reduced ferredoxin + 2 H+ (R08210, EC 1.17.7.4). Catalysed by 4-hydroxy-3-methylbut-2-en-1-yl diphosphate reductase: CGZ65_11780.
  trans,trans-Farnesyl diphosphate => all-trans-Octaprenyl diphosphate. trans,trans-Farnesyl diphosphate + 5 Isopentenyl diphosphate <=> all-trans-Octaprenyl diphosphate + 5 Diphosphate (R09248, EC 2.5.1.90). Catalysed by octaprenyl-diphosphate synthase: CGZ65_10885.

Name of this pathway: Terpenoid backbone biosynthesis - Neisseria weixii
KEGG pathway nwx00900
Class: Metabolism > Metabolism of terpenoids and polyketides
